Organism: Phyllobacterium endophyticum. Proteins placed by automatic annotation (unreviewed entries).

Sub-pathway: CMP-3-deoxy-D-manno-octulosonate from 3-deoxy-D-manno-octulosonate and CTP
Step 1 of 1: 3-deoxy-manno-octulosonate cytidylyltransferase (EC 2.7.7.38). Genes: kdsB (CU100_04485, A0A2P7B0J4)
  3-deoxy-alpha-D-manno-oct-2-ulosonate + CTP = CMP-3-deoxy-beta-D-manno-octulosonate + diphosphate [RHEA:23448]

Pathway: CMP-3-deoxy-D-manno-octulosonate biosynthesis (nucleotide-sugar biosynthesis) in Phyllobacterium endophyticum.
